MapMan bin: Carbohydrate metabolism > trehalose metabolism > trehalose-6-phosphate synthase
Species: Utricularia gibba
Database: MapMan bin assignment (PLAZA 5.0)
Identifier: 3.3.1
Parent bin: Carbohydrate metabolism > trehalose metabolism

Genes assigned to this bin (1):
- unitig_746.g26837
